Organism: Algicella marina. Proteins placed by automatic annotation (unreviewed entries).

Sub-pathway: formate from formaldehyde (glutathione route)
Step 1 of 3: S-(hydroxymethyl)glutathione synthase (EC 4.4.1.22). Genes: gfa (GO499_15675, A0A6P1T5E7)
  S-(hydroxymethyl)glutathione = glutathione + formaldehyde [RHEA:22488]

Pathway: formaldehyde degradation (one-carbon metabolism) in Algicella marina.
